Organism: Arabidopsis thaliana

Receptors in cell-cell communication lists:
PMR6 (Probable pectate lyase 13): listed by PlantPhoneDB; from STRING

Ligand: AT1G11590